Organism: Homo sapiens
Evidence: text mining, prediction, high-throughput screens or automatic expansion of pathway diagrams; not curated as such by hand

Text-mined or predicted regulation:
- Transcription factors without a cited paper, each regulates transcription of [this gene product]: CEBPA, CTCF, EGR1, ETS1, FOXA1, HNF4A, TFAP2C, ZNF263 [PAZAR, DoRothEA confidence D]

Target: TEX35
Identifier: Q5T0J7
Protein name: Testis-expressed protein 35